Pathway: Pyruvate metabolism - Pseudoalteromonas maricaloris DSM 15914
KEGG pathway pmaz00620
Organism: Pseudoalteromonas maricaloris DSM 15914 (Prokaryotes > Bacteria > other Gammaproteobacteria > Pseudoalteromonas)
The steps and any description are KEGG's general ones. This genome's genes are matched to them by orthology.
Class: Metabolism > Carbohydrate metabolism

## Pyruvate oxidation, pyruvate => acetyl-CoA (module M00307, complete in this genome)
1. Pyruvate + Thiamin diphosphate => 2-(alpha-Hydroxyethyl)thiamine diphosphate. Pyruvate + Thiamin diphosphate <=> 2-(alpha-Hydroxyethyl)thiamine diphosphate + CO2 (R00014, EC 1.2.4.1). Catalysed by pyruvate dehydrogenase E1 component: aceE (R5H13_03850).
2. 2-(alpha-Hydroxyethyl)thiamine diphosphate + Enzyme N6-(lipoyl)lysine <=> [Dihydrolipoyllysine-residue acetyltransferase] S-acetyldihydrolipoyllysine + Thiamin diphosphate (R03270, EC 1.2.4.1). Catalysed by pyruvate dehydrogenase E1 component: aceE.
3. [Dihydrolipoyllysine-residue acetyltransferase] S-acetyldihydrolipoyllysine <=> Acetyl-CoA + Enzyme N6-(dihydrolipoyl)lysine. Acetyl-CoA + Enzyme N6-(dihydrolipoyl)lysine <=> CoA + [Dihydrolipoyllysine-residue acetyltransferase] S-acetyldihydrolipoyllysine (R02569, EC 2.3.1.12). Catalysed by pyruvate dehydrogenase E2 component (dihydrolipoyllysine-residue acetyltransferase): aceF (R5H13_03855).
* Alternative to steps 1-3: Pyruvate => Acetyl-CoA. Pyruvate + CoA + NAD+ <=> Acetyl-CoA + CO2 + NADH + H+ (R00209, EC 1.2.1.104). Catalysed by pyruvate dehydrogenase E1 component: aceE; dihydrolipoyl dehydrogenase: lpdA (R5H13_03860), R5H13_21980; pyruvate dehydrogenase E2 component (dihydrolipoyllysine-residue acetyltransferase): aceF.
4. Enzyme N6-(dihydrolipoyl)lysine <=> Enzyme N6-(lipoyl)lysine. Enzyme N6-(dihydrolipoyl)lysine + NAD+ <=> Enzyme N6-(lipoyl)lysine + NADH + H+ (R07618, EC 1.8.1.4). Catalysed by dihydrolipoyl dehydrogenase: lpdA, R5H13_21980.

## Phosphate acetyltransferase-acetate kinase pathway, acetyl-CoA => acetate (module M00579, complete in this genome)
1. Acetyl-CoA <=> Acetyl phosphate. Acetyl-CoA + Orthophosphate <=> CoA + Acetyl phosphate (R00230, EC 2.3.1.8). Catalysed by phosphate acetyltransferase: pta (R5H13_11120).
2. Acetyl phosphate <=> Acetate. ATP + Acetate <=> ADP + Acetyl phosphate (R00315, EC 2.7.2.1). Catalysed by acetate kinase: R5H13_11115.

## CAM (Crassulacean acid metabolism), dark (module M00168, complete in this genome)
1. Phosphoenolpyruvate + CO2 => Oxaloacetate. Orthophosphate + Oxaloacetate <=> H2O + Phosphoenolpyruvate + CO2 (R00345, EC 4.1.1.31). Catalysed by phosphoenolpyruvate carboxylase: ppc (R5H13_20245).
2. Oxaloacetate <=> (S)-Malate. (S)-Malate + NAD+ <=> Oxaloacetate + NADH + H+ (R00342, EC 1.1.1.37). Catalysed by malate dehydrogenase: mdh (R5H13_14470).

## Further reactions
* (S)-Malate <=> Pyruvate + CO2. (S)-Malate + NADP+ <=> Pyruvate + CO2 + NADPH + H+ (R00216, EC 1.1.1.40). Catalysed by malate dehydrogenase (oxaloacetate-decarboxylating)(NADP+): R5H13_01755.
* Pyruvate <=> Phosphoenolpyruvate. ATP + Pyruvate + H2O <=> AMP + Phosphoenolpyruvate + Orthophosphate (R00199, EC 2.7.9.2). Catalysed by pyruvate, water dikinase: ppsA (R5H13_21440).
* Phosphoenolpyruvate => Pyruvate. ATP + Pyruvate <=> ADP + Phosphoenolpyruvate (R00200, EC 2.7.1.40). Catalysed by pyruvate kinase: pyk (R5H13_08890).
* Acetate <=> Acetyl adenylate. ATP + Acetate <=> Diphosphate + Acetyl adenylate (R00316, EC 6.2.1.1). Catalysed by acetyl-CoA synthetase: acs (R5H13_03325).
* Acetyl adenylate <=> Acetyl-CoA. Acetyl adenylate + CoA <=> AMP + Acetyl-CoA (R00236, EC 6.2.1.1). Catalysed by acetyl-CoA synthetase: acs.
* Acetyl-CoA => Acetoacetyl-CoA. 2 Acetyl-CoA <=> CoA + Acetoacetyl-CoA (R00238, EC 2.3.1.9). Catalysed by acetyl-CoA C-acetyltransferase: R5H13_10460.
* Acetyl-CoA => (S)-Malate. (S)-Malate + CoA <=> Acetyl-CoA + H2O + Glyoxylate (R00472, EC 2.3.3.9). Catalysed by malate synthase: R5H13_21515.
* (S)-Malate <=> Pyruvate. (S)-Malate + NAD+ <=> Pyruvate + CO2 + NADH + H+ (R00214, EC 1.1.1.38). Catalysed by malate dehydrogenase (oxaloacetate-decarboxylating): R5H13_09425.
* Acetyl-CoA => Malonyl-CoA. ATP + Acetyl-CoA + HCO3- <=> ADP + Orthophosphate + Malonyl-CoA (R00742, EC 6.4.1.2). Catalysed by acetyl-CoA carboxylase, biotin carboxylase subunit: accC (R5H13_02245); acetyl-CoA carboxylase carboxyl transferase subunit alpha: accA (R5H13_12055); acetyl-CoA carboxylase carboxyl transferase subunit beta: accD (R5H13_06015); acetyl-CoA carboxylase biotin carboxyl carrier protein: accB (R5H13_02250).
* Acetyl-CoA => alpha-Isopropylmalate. alpha-Isopropylmalate + CoA <=> Acetyl-CoA + 3-Methyl-2-oxobutanoic acid + H2O (R01213, EC 2.3.3.13). Catalysed by 2-isopropylmalate synthase: leuA (R5H13_00700).
* (R)-Lactate => Pyruvate. (R)-Lactate + 2 Ferricytochrome c <=> Pyruvate + 2 Ferrocytochrome c + 2 H+ (R00197, EC 1.1.2.4). Catalysed by D-lactate dehydrogenase (cytochrome): R5H13_07840.
* (R)-Lactate <=> Pyruvate. (R)-Lactate + NAD+ <=> Pyruvate + NADH + H+ (R00704, EC 1.1.1.28). Catalysed by D-lactate dehydrogenase: R5H13_11160.
* Oxaloacetate <=> Phosphoenolpyruvate. ATP + Oxaloacetate <=> ADP + Phosphoenolpyruvate + CO2 (R00341, EC 4.1.1.49). Catalysed by phosphoenolpyruvate carboxykinase (ATP): R5H13_17585.
* Phosphoenolpyruvate => Pyruvate. Nucleoside triphosphate + Pyruvate <=> NDP + Phosphoenolpyruvate (R02320, EC 2.7.1.40). Catalysed by pyruvate kinase: pyk.
* Oxaloacetate => Pyruvate. Oxaloacetate + 2 Sodium cation <=> Pyruvate + CO2 + 2 Sodium cation (R12212, EC 7.2.4.2). Catalysed by oxaloacetate decarboxylase (Na+ extruding) subunit alpha: oadA (R5H13_13660); oxaloacetate decarboxylase (Na+ extruding) subunit gamma: R5H13_13665; carboxybiotin decarboxylase: R5H13_13655.
* (S)-Malate <=> Fumarate. (S)-Malate <=> Fumarate + H2O (R01082, EC 4.2.1.2). Catalysed by fumarate hydratase, class I: R5H13_06750; fumarate hydratase, class II: R5H13_00190.
* (S)-Lactate => Pyruvate. (S)-Lactate + 2 Ferricytochrome c <=> Pyruvate + 2 Ferrocytochrome c + 2 H+ (R00196, EC 1.1.2.3). Catalysed by L-lactate dehydrogenase (cytochrome): R5H13_00635.
* Acetaldehyde <=> Acetate. Acetaldehyde + NADP+ + H2O <=> Acetate + NADPH + H+ (R00711, EC 1.2.1.-). Catalysed by aldehyde dehydrogenase: R5H13_11235.
* Ethanol <=> Acetaldehyde. Ethanol + NAD+ <=> Acetaldehyde + NADH + H+ (R00754, EC 1.1.1.1). Catalysed by alcohol dehydrogenase: R5H13_24270; S-(hydroxymethyl)glutathione dehydrogenase / alcohol dehydrogenase: R5H13_10880; alcohol dehydrogenase, propanol-preferring: adhP (R5H13_22820).
* (R)-S-Lactoylglutathione => (R)-Lactate. (R)-S-Lactoylglutathione + H2O <=> Glutathione + (R)-Lactate (R01736, EC 3.1.2.6). Catalysed by hydroxyacylglutathione hydrolase: R5H13_08865, gloB (R5H13_12870).
* (R)-Lactaldehyde <=> Methylglyoxal. (R)-Lactaldehyde + NAD+ <=> Methylglyoxal + NADH + H+ (R02527, EC 1.1.1.79). Catalysed by glyoxylate/hydroxypyruvate reductase: R5H13_13115.
* (R)-S-Lactoylglutathione <=> Methylglyoxal. (R)-S-Lactoylglutathione <=> Glutathione + Methylglyoxal (R02530, EC 4.4.1.5). Catalysed by lactoylglutathione lyase: R5H13_02860, R5H13_07625.

## Modules complete in this genome
* Phosphate acetyltransferase-acetate kinase pathway, acetyl-CoA => acetate (M00579)
* CAM (Crassulacean acid metabolism), dark (M00168)
* Pyruvate oxidation, pyruvate => acetyl-CoA (M00307)
